Carbohydrate-active enzymes of one genome, by CAZy family (locus or protein name [GenBank protein]).
Glycoside Hydrolases (GH) in 5 proteins; GlycosylTransferases (GT) in 5 proteins; Carbohydrate-Binding Modules (CBM) in 7 proteins

GH23
  KD984_00210 [QUJ94081.1]
GH23+CBM50+CBM50
  KD984_03115 [QUJ93688.1]
GH57
  KD984_01780 [QUJ94349.1]
  KD984_00760 [QUJ94178.1]
GH63
  KD984_04620 [QUJ93951.1]
GT26
  KD984_01410 [QUJ94287.1]
GT28
  KD984_02605 (MurG) [QUJ94491.1]
GT51
  KD984_03540 [QUJ93758.1]
GT119
  KD984_02485 (RodA) [QUJ94474.1]
  KD984_01925 (FtsW) [QUJ94375.1]
CBM50
  KD984_00205 [QUJ94080.1]
  KD984_01315 [QUJ94272.1]
  KD984_00800 [QUJ94186.1]
  KD984_03545 [QUJ94546.1]
CBM50+CBM50
  KD984_04300 [QUJ93896.1]
  KD984_02200 [QUJ94425.1]

Name of this entry: Treponema pallidum UAB60i.